Organism: Streptomyces coelicolor A3(2). Proteins placed by automatic annotation (unreviewed entries).

Sub-pathway: NH(3) and pyruvate from L-alanine
Step 1 of 1: alanine dehydrogenase (EC 1.4.1.1). Genes: SCO1773 (Q9S227)
  L-alanine + NAD(+) + H2O = pyruvate + NH4(+) + NADH + H(+) [RHEA:18405]

Pathway: L-alanine degradation via dehydrogenase pathway (amino-acid degradation) in Streptomyces coelicolor A3(2).
